A KEGG organism pathway
Organism: Bombiscardovia apis (Prokaryotes > Bacteria > Actinomycetota > Bombiscardovia)
The steps and any description are KEGG's general ones. This genome's genes are matched to them by orthology.
Only part of this genome's gene assignments is listed here.

Reaction sequence 1 (genes listed for only part of it):
Step 1: CO2 + D-Ribulose 1,5-bisphosphate => 3-Phospho-D-glycerate. Reaction R00024.
Step 2: 3-Phospho-D-glycerate => 3-Phospho-D-glyceroyl phosphate. ATP + 3-Phospho-D-glycerate <=> ADP + 3-Phospho-D-glyceroyl phosphate (R01512, EC 2.7.2.3). Catalysed by phosphoglycerate kinase: pgk (KIMH_08180).
Step 3: 3-Phospho-D-glyceroyl phosphate => D-Glyceraldehyde 3-phosphate. D-Glyceraldehyde 3-phosphate + Orthophosphate + NAD+ <=> 3-Phospho-D-glyceroyl phosphate + NADH + H+ (R01061, EC 1.2.1.12). Catalysed by glyceraldehyde 3-phosphate dehydrogenase (phosphorylating): gap (KIMH_09530).
Step 4: D-Glyceraldehyde 3-phosphate <=> Glycerone phosphate (R01015, EC 5.3.1.1). Catalysed by triosephosphate isomerase (TIM): tpiA (KIMH_08170).
Step 5: D-Glyceraldehyde 3-phosphate + Glycerone phosphate => D-Fructose 1,6-bisphosphate. D-Fructose 1,6-bisphosphate <=> Glycerone phosphate + D-Glyceraldehyde 3-phosphate (R01068, EC 4.1.2.13). Catalysed by fructose-bisphosphate aldolase, class II: fba (KIMH_15050).
Step 6: D-Fructose 1,6-bisphosphate => D-Fructose 6-phosphate. Reaction R00762.
Step 7: D-Fructose 6-phosphate + D-Glyceraldehyde 3-phosphate <=> D-Erythrose 4-phosphate + D-Xylulose 5-phosphate (R01067, EC 2.2.1.1). Catalysed by transketolase: tkt (KIMH_08130).
Step 8: D-Erythrose 4-phosphate + Glycerone phosphate => Sedoheptulose 1,7-bisphosphate. Sedoheptulose 1,7-bisphosphate <=> Glycerone phosphate + D-Erythrose 4-phosphate (R01829, EC 4.1.2.13). Catalysed by fructose-bisphosphate aldolase, class II: fba.
Step 9: From the product of step 7: D-Erythrose 4-phosphate + D-Fructose 6-phosphate => Sedoheptulose 7-phosphate + D-Glyceraldehyde 3-phosphate. Sedoheptulose 7-phosphate + D-Glyceraldehyde 3-phosphate <=> D-Erythrose 4-phosphate + D-Fructose 6-phosphate (R08575, EC 2.2.1.2). Catalysed by transaldolase: tal (KIMH_08140).
Step 10: From the product of step 8: Sedoheptulose 1,7-bisphosphate => Sedoheptulose 7-phosphate. Reaction R01845.
Step 11: Sedoheptulose 7-phosphate + D-Glyceraldehyde 3-phosphate <=> D-Ribose 5-phosphate + D-Xylulose 5-phosphate (R01641, EC 2.2.1.1). Catalysed by transketolase: tkt.
Step 12: D-Ribose 5-phosphate <=> D-Ribulose 5-phosphate (R01056, EC 5.3.1.6). Catalysed by ribose 5-phosphate isomerase A: rpi (KIMH_12250).
Step 13: From the product of step 11: D-Xylulose 5-phosphate => D-Ribulose 5-phosphate. D-Ribulose 5-phosphate <=> D-Xylulose 5-phosphate (R01529, EC 5.1.3.1). Catalysed by ribulose-phosphate 3-epimerase: rpe (KIMH_07450).
Step 14: D-Ribulose 5-phosphate => D-Ribulose 1,5-bisphosphate. Reaction R01523.

This pathway is Carbon fixation in photosynthetic organisms - Bombiscardovia apis.
KEGG pathway bapk00710
Class: Metabolism > Energy metabolism
